MapMan bin: Cell cycle organisation > mitosis and meiosis > chromosome segregation > kinetochore proteins
Species: Lonicera japonica
Database: MapMan bin assignment (PLAZA 5.0)
Identifier: 13.3.2.3
Parent bin: Cell cycle organisation > mitosis and meiosis > chromosome segregation
Child terms with annotated genes: Cell cycle organisation > mitosis and meiosis > chromosome segregation > kinetochore proteins > kinetochore assembly protein (CENP-C) (1); Cell cycle organisation > mitosis and meiosis > chromosome segregation > kinetochore proteins > NDC80 outer kinetochore complex (4); Cell cycle organisation > mitosis and meiosis > chromosome segregation > kinetochore proteins > center kinetochore protein (Mis12) (1)

Cell cycle organisation > mitosis and meiosis > chromosome segregation > kinetochore proteins > kinetochore assembly protein (CENP-C) (1):
Lj5A62T33

Cell cycle organisation > mitosis and meiosis > chromosome segregation > kinetochore proteins > NDC80 outer kinetochore complex (4):
Lj5A127T55, Lj5A252T47, Lj1C1063G12, Lj9A445T80

Cell cycle organisation > mitosis and meiosis > chromosome segregation > kinetochore proteins > center kinetochore protein (Mis12) (1):
- Lj9A435T83
